A KEGG organism pathway
Organism: Pseudonocardia petroleophila (Prokaryotes > Bacteria > Actinomycetota > Pseudonocardia)
The steps and any description are KEGG's general ones. This genome's genes are matched to them by orthology.

Reaction sequence 1:
(1) L-Aspartate => Iminoaspartate. L-Aspartate + Oxygen <=> Iminoaspartate + Hydrogen peroxide (R00481, EC 1.4.3.16). Catalysed by L-aspartate oxidase: H6H00_27280.
(2) Iminoaspartate => Quinolinate. Quinolinate + 2 H2O + Orthophosphate <=> Iminoaspartate + Glycerone phosphate (R04292, EC 2.5.1.72). Catalysed by quinolinate synthase: nadA (H6H00_27285).
(3) Quinolinate => Nicotinate D-ribonucleotide. Nicotinate D-ribonucleotide + Diphosphate + CO2 <=> Quinolinate + 5-Phospho-alpha-D-ribose 1-diphosphate (R03348, EC 2.4.2.19). Catalysed by nicotinate-nucleotide pyrophosphorylase (carboxylating): H6H00_27275.
(4) Nicotinate D-ribonucleotide <=> Deamino-NAD+. ATP + Nicotinate D-ribonucleotide <=> Diphosphate + Deamino-NAD+ (R03005, EC 2.7.7.18). Catalysed by nicotinate-nucleotide adenylyltransferase: H6H00_15985.
(5) Deamino-NAD+ => NAD+. ATP + Deamino-NAD+ + L-Glutamine + H2O <=> AMP + Diphosphate + NAD+ + L-Glutamate (R00257, EC 6.3.5.1). Catalysed by NAD+ synthase (glutamine-hydrolysing): H6H00_10560.

Further reactions:
  Maleamate => Maleic acid. Maleic acid + Ammonia <=> Maleamate + H2O (R03540, EC 3.5.1.107). Catalysed by maleamate amidohydrolase: H6H00_31575.
  Maleic acid <=> Fumarate (R01087, EC 5.2.1.1). Catalysed by maleate isomerase: H6H00_04695, H6H00_25900.
  2,6-Dihydroxypyridine => 2,3,6-Trihydroxypyridine. 2,6-Dihydroxypyridine + Oxygen + NADH + H+ <=> 2,3,6-Trihydroxypyridine + NAD+ + H2O (R04130, EC 1.14.13.10). Catalysed by 2,6-dihydroxypyridine 3-monooxygenase: H6H00_20310, H6H00_25285.
  Succinate semialdehyde => Succinate. Succinate semialdehyde + NAD+ + H2O <=> Succinate + NADH + H+ (R00713, EC 1.2.1.16). Catalysed by succinate-semialdehyde dehydrogenase / glutarate-semialdehyde dehydrogenase: H6H00_07115, H6H00_23385.
  Succinate semialdehyde => Succinate. Succinate semialdehyde + NADP+ + H2O <=> Succinate + NADPH + H+ (R00714, EC 1.2.1.16, 1.2.1.79). Catalysed by succinate-semialdehyde dehydrogenase / glutarate-semialdehyde dehydrogenase: H6H00_07115, H6H00_23385.
  (2R,3S)-2,3-Dimethylmalate <=> Propanoate + Pyruvate (R01355, EC 4.1.3.32). Catalysed by 2,3-dimethylmalate lyase: H6H00_31555.
  Nicotinate D-ribonucleotide <=> Nicotinate. Nicotinate D-ribonucleotide + Diphosphate + ADP + Orthophosphate <=> Nicotinate + 5-Phospho-alpha-D-ribose 1-diphosphate + ATP + H2O + H+ (R01724, EC 6.3.4.21). Catalysed by nicotinate phosphoribosyltransferase: H6H00_02475.
  Nicotinate D-ribonucleotide => Nicotinate D-ribonucleoside. Nicotinate D-ribonucleotide + H2O <=> Nicotinate D-ribonucleoside + Orthophosphate (R03346, EC 3.1.3.5). Catalysed by 5'-nucleotidase: H6H00_02460; 5'/3'-nucleotidase: H6H00_08940.
  Nicotinate D-ribonucleoside <=> Nicotinate. Nicotinate D-ribonucleoside + Orthophosphate <=> Nicotinate + alpha-D-Ribose 1-phosphate + H+ (R02295, EC 2.4.2.1). Catalysed by purine-nucleoside phosphorylase: H6H00_12920.
  Deamino-NAD+ => Nicotinate D-ribonucleotide. Deamino-NAD+ + H2O <=> AMP + Nicotinate D-ribonucleotide (R03004, EC 3.6.1.22). Catalysed by NAD+ diphosphatase: nudC (H6H00_03120).
  Nicotinamide => Nicotinate. Nicotinamide + H2O <=> Nicotinate + Ammonia (R01268, EC 3.5.1.19). Catalysed by nicotinamidase/pyrazinamidase: H6H00_02480.
  NAD+ => Nicotinamide D-ribonucleotide. NAD+ + H2O <=> AMP + Nicotinamide D-ribonucleotide (R00103, EC 3.6.1.22). Catalysed by NAD+ diphosphatase: nudC.
  Nicotinamide D-ribonucleotide <=> NAD+. ATP + Nicotinamide D-ribonucleotide <=> Diphosphate + NAD+ (R00137, EC 2.7.7.18). Catalysed by nicotinate-nucleotide adenylyltransferase: H6H00_15985.
  NAD+ => NADP+. ATP + NAD+ <=> ADP + NADP+ (R00104, EC 2.7.1.23). Catalysed by NAD+ kinase: H6H00_25445.
  NAD+ <=> NADP+. NADPH + NAD+ <=> NADP+ + NADH (R00112, EC 1.6.1.1). Catalysed by NAD(P) transhydrogenase: sthA (H6H00_29740).
  NAD+ <=> NADP+. NADPH + NAD+ + H+ <=> NADP+ + NADH + H+ (R13176, EC 7.1.1.1). Catalysed by proton-translocating NAD(P)+ transhydrogenase subunit alpha: H6H00_12265, H6H00_12270; proton-translocating NAD(P)+ transhydrogenase subunit beta: H6H00_12275.
  Nicotinamide D-ribonucleotide <=> Nicotinamide. Nicotinamide D-ribonucleotide + Diphosphate <=> Nicotinamide + 5-Phospho-alpha-D-ribose 1-diphosphate (R01271, EC 2.4.2.12). Catalysed by nicotinamide phosphoribosyltransferase: H6H00_00640.
  Nicotinamide D-ribonucleotide => Nicotinamide-beta-riboside. Nicotinamide D-ribonucleotide + H2O <=> Nicotinamide-beta-riboside + Orthophosphate (R02323, EC 3.1.3.5). Catalysed by 5'-nucleotidase: H6H00_02460; 5'/3'-nucleotidase: H6H00_08940.
  Nicotinamide-beta-riboside <=> Nicotinamide. Nicotinamide-beta-riboside + Orthophosphate <=> Nicotinamide + alpha-D-Ribose 1-phosphate (R02294, EC 2.4.2.1). Catalysed by purine-nucleoside phosphorylase: H6H00_12920.

Name of this pathway: Nicotinate and nicotinamide metabolism - Pseudonocardia petroleophila
KEGG pathway ppel00760
Class: Metabolism > Metabolism of cofactors and vitamins

Modules complete in this genome:
  NAD biosynthesis, aspartate => quinolinate => NAD (M00115)
